MapMan bin: Phytohormone action > ethylene > perception and signal transduction > signal transducer EIN2 kinase (CTR1)
Species: Coffea canephora
Database: MapMan bin assignment (PLAZA 5.0)
Identifier: 11.5.2.5
Parent bin: Phytohormone action > ethylene > perception and signal transduction

Genes assigned to this bin (1):
- Cc06_g05240
